L-methionine biosynthesis via salvage pathway in Desulforamulus ruminis DSM 2154

Class: Amino-acid biosynthesis. Proteins placed by automatic annotation (unreviewed entries).

Sub-pathway: L-methionine from S-methyl-5-thio-alpha-D-ribose 1-phosphate
Step 1 of 6: S-methyl-5-thioribose-1-phosphate isomerase (EC 5.3.1.23). Genes: mtnA (Desru_1788, F6DTI9)
  5-(methylsulfanyl)-alpha-D-ribose 1-phosphate = 5-(methylsulfanyl)-D-ribulose 1-phosphate [RHEA:19989]
